Organism: Pontibacter mangrovi. Proteins placed by automatic annotation (unreviewed entries).

Member: N-acetylmuramic acid 6-phosphate etherase (EC 4.2.1.126). Genes: murQ (FJM65_03895, A0A501WA20)
  N-acetyl-D-muramate 6-phosphate + H2O = N-acetyl-D-glucosamine 6-phosphate + (R)-lactate [RHEA:26410]

Pathway: N-acetylmuramate degradation (amino-sugar metabolism) in Pontibacter mangrovi.
